# Clostridium tetani CMCC64008

Carbohydrate-active enzymes of this genome, by CAZy family (locus or protein name [GenBank protein]).
Taxonomy ID: 1513
Lineage: cellular organisms; Bacteria; Bacillati; Bacillota; Clostridia; Eubacteriales; Clostridiaceae; Clostridium
Glycoside Hydrolases (GH) in 13 proteins; GlycosylTransferases (GT) in 19 proteins; Carbohydrate Esterases (CE) in 4 proteins; Carbohydrate-Binding Modules (CBM) in 7 proteins

GH3 (1): PAA20_10995 (NagZ) [WFN61437.1]
GH23 (2): PAA20_10935 [WFN61427.1]; PAA20_12305 [WFN61663.1]
GH73 (4): PAA20_06170 [WFN63031.1]; PAA20_01160 [WFN62087.1]; PAA20_02205 [WFN62286.1]; PAA20_05740 [WFN62950.1]
GH113 (1): PAA20_04170 [WFN62647.1]
GH190 (1): PAA20_11920 [WFN61610.1]
GHnc (1): PAA20_07070 [WFN60705.1]
GT2 (4): PAA20_06850 [WFN60664.1]; PAA20_11475 [WFN61524.1]; PAA20_05785 [WFN62958.1]; PAA20_04160 [WFN62645.1]
GT4 (5): PAA20_11465 [WFN61522.1]; PAA20_11515 [WFN61532.1]; PAA20_11495 [WFN61528.1]; PAA20_01350 [WFN62124.1]; PAA20_01330 [WFN62120.1]
GT26 (1): PAA20_11445 [WFN61518.1]
GT28 (2): PAA20_09065 [WFN61083.1]; PAA20_01450 [WFN62144.1]
GT51 (1): PAA20_11395 [WFN61511.1]
GT84+GH189+GH94 (1): PAA20_12570 [WFN61714.1]
GT119 (3): PAA20_08480 (SpovE) [WFN60971.1]; PAA20_12830 [WFN61765.1]; PAA20_10765 (RodA) [WFN61396.1]
GT121 (1): PAA20_11470 [WFN61523.1]
GTnc (1): PAA20_08880 (PseG) [WFN61046.1]
CE4 (4): PAA20_11440 (PdaA) [WFN63227.1]; PAA20_02650 [WFN62367.1]; PAA20_03760 [WFN62569.1]; PAA20_11690 (PdaB) [WFN61564.1]
CBM50 (5): PAA20_01405 [WFN62135.1]; PAA20_10365 [WFN61326.1]; PAA20_11960 (SafA) [WFN61616.1]; PAA20_10390 [WFN61331.1]; PAA20_02955 [WFN62421.1]
CBM50+CBM50+GH18 (1): PAA20_06065 [WFN63012.1]
CBM54 (1): PAA20_02560 [WFN62350.1]